Lanosterol biosynthesis in Emberiza fucata

Class: Terpene metabolism. Proteins placed by automatic annotation (unreviewed entries).

Sub-pathway: lanosterol from farnesyl diphosphate
Step 1 of 3: squalene synthase (EC 2.5.1.21). Genes: Fdft1 (EMBFUC_R10448, A0A7K4VHX6)
  2 (2E,6E)-farnesyl diphosphate + NADH + H(+) = squalene + 2 diphosphate + NAD(+) [RHEA:32299]
  2 (2E,6E)-farnesyl diphosphate + NADPH + H(+) = squalene + 2 diphosphate + NADP(+) [RHEA:32295]
  2 (2E,6E)-farnesyl diphosphate = presqualene diphosphate + diphosphate [RHEA:22672]
  presqualene diphosphate + NADPH + H(+) = squalene + diphosphate + NADP(+) [RHEA:22232]
  presqualene diphosphate + NADH + H(+) = squalene + diphosphate + NAD(+) [RHEA:22228]
Step 2 of 3: squalene monooxygenase (EC 1.14.14.17). Genes: Sqle (EMBFUC_R06194, A0A7K4UUP0)
  squalene + reduced [NADPH--hemoprotein reductase] + O2 = (S)-2,3-epoxysqualene + oxidized [NADPH--hemoprotein reductase] + H2O + H(+) [RHEA:25282]
